Target: Nfkb1
Organism: Rattus norvegicus (translated from human by orthology)
Identifier: A0A8I5ZTP7

Regulation collected from pathway and interaction resources:
1. Rela activates Nfkb1 [BioGRID, CancerCellMap, HINT, HPRD, InnateDB, IntAct, KEGG, Lit-BM-17, Macrophage, NetPath, SPIKE, Wang; PMID 2050119, 21544861, 22261743, 25590437, 34100597, 8798655, 14743216, 9450761, 9824778, 10498867, 11880271, 12414801, 14645533, 15660126, 15799966, 16204234, 17982102, 19683540, 20547752, 21270162, 21483817, 29084252, 35271311, 8246997, 9556555, 9722548, 9865693, 11970949, 15657065, 17962807, 8428580, 10799898, 11571291, 12947093, 15818410, 16209943, 17855547, 18321863, 21763497, 21988832, 22808155, 11976329, 14690596, 16105840, 16740634, 20154269, 20237821, 22139845, 23687337, 24175631, 24634218, 25355951, 25609649, 8255759, 15145317, 15214841, 15218526, 15371334, 16285893, 16493424, 16793322, 16846590, 16970925, 17072322, 17072323, 17072327, 17561400, 7479976, 7628694, 8657102, 9437432, 18215660, 20110362, 9426183, 17145710]
2. A0A8I6ADL6 activates or inhibits Nfkb1 [BioGRID, CA1, CancerCellMap, Cui2007, DIP, HINT, HPRD, InnateDB, IntAct, KEGG, Lit-BM-17, Macrophage, NetPath, SIGNOR, SPIKE, TCRcuration, Wang; PMID 16210649, 7891711, 8631829, 2184941, 10655476, 11571291, 9426183, 9738011, 14743216, 17003112, 26496610, 33961781, 35271311, 8887676, 9135156, 9865693, 9865694, 9566883, 10329681, 1340770, 21719482, 9315679, 21988832, 11020244, 11313474, 20237821, 20558726, 20980497, 25609649, 26186194, 7739549, 9572494, 10497169, 15145317, 15214841, 15371334, 15836773, 16513645, 16846590, 16970925, 17561400, 7867065, 9597130, 17145710, 12670396, 15084594, 23109003]
3. A6IW61 inhibits (majority of sources) or activates Nfkb1 [BEL-Large-Corpus, Cui2007, HINT, HPRD, HPRD-phos, InnateDB, IntAct, KEGG, Lit-BM-17, Macrophage, NCI-PID, PhosphoNetworks, PhosphoPoint, PhosphoSite, REACH, RLIMS-P, SIGNOR, SPIKE, Sparser, Wang, dbPTM, iPTMnet, phosphoELM; PMID 11158290, 11297557, 11976329, 12482991, 35271311, 10469655, 10835356, 25241761, 12842894, 15489227, 19250910, 31598684, 11246025, 15212693, 18782567, 19519322, 26999213, 27187478, 27402796, 27554194, 29485707, 29642643, 32724474, 15199157, 16713569]
4. A6J8V5 activates Nfkb1 [HINT, HPRD, InnateDB, KEGG, Macrophage, NetPath, SIGNOR, SPIKE, Wang; PMID 10362352, 10469655, 14678988, 15469820, 15829968, 17962807, 30833792, 8428580, 16108830, 18668140, 10453354, 11931770, 16513645, 17561400, 8330739, 9218802, 21912613, 17183360]
5. Nfkbib inhibits Nfkb1 [CA1, CancerCellMap, Cui2007, HINT, HPRD, IntAct, Macrophage, NetPath, SPIKE, TCRcuration, Wang; PMID 8816457, 14743216, 33961781, 35271311, 10497169, 11571291, 15145317, 15371334, 15836773, 16513645, 7867065, 9597130, 17145710, 12670396, 15084594, 23109003]
6. Chuk inhibits (majority of sources) or activates Nfkb1 [CancerCellMap, Cui2007, HINT, HPRD, HPRD-phos, InnateDB, IntAct, KEGG, Macrophage, NetPath, PhosphoPoint, PhosphoSite, REACH, SIGNOR, SPIKE, Sparser, Wang, iPTMnet, phosphoELM; PMID 10469655, 12482991, 14743216, 11297557, 11976329, 35271311, 11158290, 15489227, 15494311, 16382138, 11246025, 27554194, 16713569, 19442713]
7. Map3k8 inhibits Nfkb1 [CancerCellMap, HINT, HPRD, InnateDB, IntAct, KEGG, Lit-BM-17, NetPath, PhosphoPoint, SPIKE, Wang; PMID 9950430, 12832462, 14743216, 16291755, 25852190, 29084252, 15169888, 21988832, 25609649, 17145710]
8. Btrc inhibits Nfkb1 [BioGRID, HINT, HPRD, InnateDB, LMPID, NCI-PID, SIGNOR, SPIKE, Wang; PMID 11953428, 12482991, 33961781, 9990852, 10835356, 11158290]
9. Gsk3b activates Nfkb1 [HPRD, HPRD-phos, InnateDB, PhosphoNetworks, PhosphoPoint, PhosphoSite, REACH, SIGNOR, Sparser, iPTMnet, phosphoELM; PMID 11425860, 18669648, 12871932, 17693123, 24618402, 26999213]
10. A6HEJ9 inhibits Nfkb1 [HINT, IntAct, Lit-BM-17, SPIKE, Wang; PMID 14743216, 33961781, 21988832, 19695220, 25609649]
11. A6IK30 inhibits Nfkb1 [CancerCellMap, HINT, HPRD, InnateDB, IntAct, Lit-BM-17, NetPath, SPIKE, Wang; PMID 14743216, 15169888, 29084252, 21988832, 25609649]
12. Ep300 acts on Nfkb1 [BioGRID, HINT, Macrophage, Wang; PMID 11739381, 12960163, 12456660, 16135789, 16382138]
13. Prkaca activates Nfkb1 [CA1, Cui2007, HPRD, PhosphoPoint, PhosphoSite, RLIMS-P, SIGNOR, Wang, iPTMnet, phosphoELM; PMID 15197457, 12947093, 15642694, 17959673, 19531803]
14. Nfkbie inhibits Nfkb1 [CancerCellMap, HINT, HPRD, InnateDB, IntAct, Lit-BM-17, NetPath, SIGNOR, SPIKE, Wang; PMID 14743216, 9315679, 12835716, 17145710]
15. Nr3c1 inhibits Nfkb1 [BioGRID, HPRD, SPIKE, Wang; PMID 16380507, 7823959, 8290595, 16713569]
16. Rnf123 inhibits Nfkb1 [BioGRID, SIGNOR; PMID 28389511, 28923245, 34873064, 25860612]
17. Chek1 (Serine/threonine-protein kinase Chk1) inhibits Nfkb1 [PhosphoSite, SIGNOR, Sparser, iPTMnet; PMID 22152481, 23180782, 33024116]
18. Hdac3 inhibits Nfkb1 [Macrophage, Wang; PMID 12150997, 15494311, 15811852]
19. Ikbkg activates Nfkb1 [Cui2007, HINT, HPRD, NetPath, SPIKE, Wang; PMID 14743216, 15043934, 35271311]
20. R4GNK3 activates (majority of sources) or inhibits Nfkb1 [HINT, HPRD, Lit-BM-17, SPIKE, Wang; PMID 7788295, 25609649, 18786561]
21. A6HJD2 activates Nfkb1 [HPRD, SPIKE, Wang; PMID 12700228, 16713569]
22. Crebbp activates Nfkb1 [Macrophage, SPIKE, Wang; PMID 16835236, 12789342]
23. Prkcz (Protein kinase C zeta type) activates Nfkb1 [Macrophage, Wang; PMID 11684013, 12881425]
24. Rps6ka5 acts on Nfkb1 [Macrophage; PMID 12628924, 17255956]
25. Tnf (Tumor necrosis factor) activates Nfkb1 [REACH, Sparser, Wang; PMID 12482991, 21786215]
26. A0A0G2K6K3 inhibits Nfkb1 [KEGG, SPIKE; PMID 14743216]
27. A0A0U5J7B5 activates Nfkb1 [SIGNOR; PMID 23647548]
28. A6HTX4 activates Nfkb1 [HPRD, Wang; PMID 10635328]
29. A6IH00 activates Nfkb1 [HPRD, KEGG, Macrophage, PhosphoSite, phosphoELM; PMID 15489227]
30. A6IK16 activates Nfkb1 [SPIKE, Wang; PMID 16713569]
31. Bag1 inhibits Nfkb1 [InnateDB, Wang; PMID 21963853]
32. Cdk9 (Cyclin-dependent kinase 9) acts on Nfkb1 [HPRD, InnateDB, PhosphoPoint; PMID 12173051]
33. Cflar inhibits Nfkb1 [CancerCellMap, HPRD, InnateDB, NetPath, Wang; PMID 13679070]
34. Hmgb1 activates Nfkb1 [HPRD, Wang; PMID 12604365]
35. Hmgb1-ps34 activates Nfkb1 [HPRD, Wang; PMID 12604365]
36. Il10 (Interleukin-10) inhibits Nfkb1 [SPIKE, Wang; PMID 12773629]
37. Il2ra (Interleukin-2 receptor subunit alpha) activates Nfkb1 [HPRD, Wang; PMID 2497520]
38. LOC108349532 activates Nfkb1 [HPRD, Wang; PMID 12604365]
39. LOC134483981 activates Nfkb1 [HPRD, Wang; PMID 12604365]
40. Map3k7 (Mitogen-activated protein kinase kinase kinase 7) activates Nfkb1 [Macrophage, Wang; PMID 12842894]
41. Nkrf inhibits Nfkb1 [HPRD, SPIKE; PMID 10562553]
42. Parp1 (Poly [ADP-ribose] polymerase 1) activates Nfkb1 [Cui2007, HPRD, Wang; PMID 11590148]
43. Perp inhibits Nfkb1 [SIGNOR; PMID 25860612]
44. Prkdc acts on Nfkb1 [PhosphoPoint, PhosphoSite, SPIKE, iPTMnet; PMID 14743216]
45. Rbx1 activates Nfkb1 [SIGNOR; PMID 11295495]
46. Rsf1 inhibits Nfkb1 [HPRD, InnateDB, SPIKE, Wang; PMID 15242768]
47. Tsc22d3 (TSC22 domain family protein 3) inhibits Nfkb1 [HPRD, Wang; PMID 11468175]
48. Ube2d3 activates (majority of sources) or inhibits Nfkb1 [CancerCellMap, HPRD, SPIKE, Wang; PMID 10835356]
49. Unc5cl inhibits Nfkb1 [CancerCellMap, HPRD, Wang; PMID 14769797]
50. Signalling regulators without a cited paper, each inhibits Nfkb1: A0A096MKC2, A0A0G2K4X8, A0A8I6AL23, A6HB98, A6JGS6, A6JX77, A6KLF1, Akap13, Angpt1, Card10, Cdkn2b, Chfr, Cops3, Cul1, F2r, F7FJ32, Fbxl5, Fbxo15, Fbxo31, Fbxo6, Fem1a, Foxp3, Myc, Pias3, Pik3ap1, Pou2f1, Siva1, Slpi, Slpi-ps1, Tek, Tle5, Traf3 [Wang]; A0A8I6A306, Nlrp12 [KEGG]; A6IC17 [HPRD, PhosphoPoint, PhosphoSite, Wang, phosphoELM]
51. Signalling regulators without a cited paper, each activates Nfkb1: A0A0G2K100, A0A0G2K505, A0A0G2K8Y1, A0A3B0IT73, A0A8I5Y614, A0A8I5Y6P1, A0A8I5ZN08, A0A8I6A0B9, A0A8I6A1G8, A0A8I6A2T9, A0A8I6A3H2, A0A8I6A4N8, A0A8I6A5V4, A0A8I6ABX7, A0A8I6AEQ7, A0A8I6ANZ6, A6HDP1, A6HIA5, A6HPY1, A6I5C4, A6IIB5, A6IU17, A6IYM5, A6J2Q3, A6J6S3, A6JJ80, A6JJR8, A6JRY5, A6KGH0, A6KMN9, A6KMP7, A6KRA3, Akt1, Bdnf, Brd4, C4bpa, Cck, Ccn2, Cd40, Crp, Csf2, Csnk2a1, Csnk2a2, Csnk2b, D3ZFL2, D3ZG46, Ddx1, Dhx9, Edn1, Egf, Egfr, Epor, Erbb2, Extl3, Faf1, Faslg, Fus, Gmfb, Ifna1, Ifna4l1, Ifng, Il12rb1, Il13, Il15, Il18, Il1r1, Il23a, Il23r, Il4, Irak1, Itgam, Itgb2, Jak2, LOC102549828, LOC120100586, LOC120103158, LOC120103159, LOC120103164, Lce1f, Lce1g, Lck, Lpar1, Lpar3, Lyn, M0R5X4, Malt1, Map3k1, Mapk1, Mapk3, Mtdh, Ngf, Nlrp3, Nod2, Nqo1, Nrg1, Pdpk1, Prkca, Prkcd, Prkci, Prnp, Psip1, Pycard, Rac2, Rac3, Rrm2, Smc3, Sqstm1, Src, Syt1, Tnfrsf1a, Tp53, Tp53bp2, Traf1, Traf6, Tyk2, Vcam1, Zbtb7a, Zmynd11 [Wang]; A0A8I5Y5L2 [Cui2007, KEGG, Wang]; A6I127, A6J4J4, F7EK55, Fadd, Inpp5j, Pik3ca, Traf2 [Cui2007, Wang]; A6J802 [KEGG, Wang]; A6JGM7, Akt3, Map4k4, Prkcq, Rock1, Tlr2 [KEGG]
52. Signalling regulators without a cited paper, each activates (majority of sources) or inhibits Nfkb1: A6HJQ8 [KEGG, Wang]
53. Signalling regulators without a cited paper, each acts on Nfkb1: Prkx [HPRD, PhosphoSite, phosphoELM]
54. Nfkb1 induces transcription of Nfkb1 [ENCODE-proximal, ExTRI, FANTOM4, HTRI, HTRIdb, KEGG, ReMap, TRRUST, DoRothEA confidence A; PMID 11066090, 12471036, 14570916, 16513841, 16778171, 1740105, 18467438, 19289835, 19469019, 23242156, 24068327, 7905283, 8428579, 8454856, 9053449]
55. Rela induces transcription of Nfkb1 [ARACNe-GTEx, ExTRI, FANTOM4, GEREDB, HOCOMOCO, JASPAR, KEGG, ReMap, TRRUST, DoRothEA confidence A; PMID 16135789, 16513645, 16513841, 16778171, 1740105, 19469019, 20427719, 20596645, 21420936, 23362108, 8454856, 9417120]
56. A0A8I6ADL6 activates or inhibits Nfkb1 [TRRUST; PMID 11278471, 15713458, 17148610, 18606063, 20173029, 9500973]
57. A6J8V5 represses transcription of Nfkb1 [ExTRI, TRRUST; PMID 11387332, 14573596, 24459141, 7896265]
58. A0A0G2JSI8 represses transcription of Nfkb1 [ExTRI, HTRIdb, TRRUST, DoRothEA confidence D; PMID 15994225, 18386814, 20610535]
59. Sp1 (Transcription factor Sp1) induces transcription of Nfkb1 [ARACNe-GTEx, ExTRI, TRRUST, DoRothEA confidence A; PMID 20427719, 20538607, 9151857]
60. A0A8I6AL23 represses transcription of Nfkb1 [TRRUST; PMID 19124729, 24039598]
61. Bcl6 represses transcription of Nfkb1 [ExTRI, NTNU.Curated, TRRUST, DoRothEA confidence D; PMID 15611242, 19487462]
62. Egr1 induces transcription of Nfkb1 [ExTRI, NTNU.Curated, PAZAR, TRRUST, DoRothEA confidence A; PMID 10671503, 9053449]
63. Foxp3 induces transcription of Nfkb1 [HTRIdb, IntAct; PMID 25567984, 20554955]
64. Nr3c1 represses transcription of Nfkb1 [SIGNOR, TRRUST, DoRothEA confidence D; PMID 17016446, 8639160]
65. Rbpj induces transcription of Nfkb1 [DoRothEA-A, HTRI, HTRIdb, TFactS, TRRUST, DoRothEA confidence A; PMID 11591772, 14570916]
66. Tp53 (Cellular tumor antigen p53) induces transcription of Nfkb1 [ARACNe-GTEx, ExTRI, TRRUST, DoRothEA confidence D; PMID 15988033, 8247545]
67. A0A8I6ACC9 represses transcription of Nfkb1 [TRRUST; PMID 17312387]
68. A6HTZ6 induces transcription of Nfkb1 [ARACNe-GTEx, ExTRI, FANTOM4, NTNU.Curated, DoRothEA confidence D; PMID 16513841]
69. A6I541 represses transcription of Nfkb1 [TRRUST; PMID 17312387]
70. A6J610 represses transcription of Nfkb1 [ARACNe-GTEx, TRRUST, DoRothEA confidence A; PMID 18025162]
71. A6JGE1 represses transcription of Nfkb1 [TRRUST; PMID 17312387]
72. A6K0R2 represses transcription of Nfkb1 [TRRUST, DoRothEA confidence D; PMID 18068911]
73. Apex1 (DNA repair nuclease/redox regulator APEX1) induces transcription of Nfkb1 [TRRUST; PMID 17045925]
74. Ep300 induces transcription of Nfkb1 [TRRUST; PMID 9560267]
75. Fhl2 (Four and a half LIM domains protein 2) induces transcription of Nfkb1 [TRRUST; PMID 18752053]
76. Fos (Protein c-Fos) represses transcription of Nfkb1 [PAZAR, TRRUST, DoRothEA confidence A; PMID 20188076]
77. Gata3 induces transcription of Nfkb1 [KEGG, PAZAR, TRRUST, DoRothEA confidence A; PMID 19686049]
78. Hdac1 (Histone deacetylase 1) represses transcription of Nfkb1 [TRRUST; PMID 24448807]
79. Hdac9 represses transcription of Nfkb1 [TRRUST; PMID 15964798]
80. Hsf1 induces transcription of Nfkb1 [TRRUST, DoRothEA confidence D; PMID 18689673]
81. Lyl1 (Protein lyl-1) represses transcription of Nfkb1 [TRRUST, DoRothEA confidence D; PMID 10023675]
82. Notch1 (Neurogenic locus notch homolog protein 1) induces transcription of Nfkb1 [SIGNOR, TFactS; PMID 11591772]
83. Nr1h4 induces transcription of Nfkb1 [TRRUST, DoRothEA confidence D; PMID 21364590]
84. Nr1i2 (Nuclear receptor subfamily 1 group I member 2) represses transcription of Nfkb1 [TRRUST, DoRothEA confidence D; PMID 22248096]
85. Parp1 (Poly [ADP-ribose] polymerase 1) regulates transcription of Nfkb1 [TRRUST; PMID 16026317]
86. Pir (Pirin) induces transcription of Nfkb1 [TRRUST; PMID 14573596]
87. Ppargc1a represses transcription of Nfkb1 [SIGNOR; PMID 20404331]
88. Runx1 induces transcription of Nfkb1 [PAZAR, TRRUST, DoRothEA confidence A; PMID 19686049]
89. Sp3 induces transcription of Nfkb1 [TRRUST, DoRothEA confidence D; PMID 20538607]
90. Sp4 induces transcription of Nfkb1 [TRRUST, DoRothEA confidence D; PMID 20538607]
91. Srsf1 represses transcription of Nfkb1 [TRRUST; PMID 19183244]
92. Tal1 represses transcription of Nfkb1 [ExTRI, PAZAR, TRRUST, DoRothEA confidence A; PMID 16778171]
93. Zfp382 represses transcription of Nfkb1 [TRRUST, DoRothEA confidence D; PMID 20682794]
94. Transcription factors without a cited paper, each regulates transcription of Nfkb1: A0A8I5ZY95, A6HIJ2 [KEGG, ReMap, DoRothEA confidence D]; Nfatc1 [JASPAR, KEGG, ReMap, DoRothEA confidence C]
95. Binding partners, no direction known: A0A0G2JSI8 [HPRD, SPIKE; PMID 8798655, 16713569]; A0A8I6APA0 [BioGRID, HINT, HPRD, SPIKE; PMID 9556555, 10847592]; A6HTZ6 [BioGRID, HINT, HPRD, InnateDB; PMID 7862168, 9094628]; A6IIP3 [KEGG]; Abcc2 [InnateDB, Lit-BM-17; PMID 21988832]; Acaca [KEGG]; Acacb [KEGG]; Atf2 [InnateDB, Macrophage; PMID 7692236, 17012236]; Atf3 [HPRD, InnateDB; PMID 7692236]; Atf7ip [KEGG]; Azi2 [KEGG]; Cebpb [BioGRID, HPRD, InnateDB, NetPath, SPIKE, Wang; PMID 1518839, 19903813, 11160296]; Clgn [KEGG]; Ctnnb1 [HINT, HPRD, InnateDB, IntAct, Lit-BM-17, SPIKE; PMID 15829968, 19358846, 17704137, 25241761]; Ctsl [KEGG]; Elf3 [BioGRID, HPRD; PMID 11036073]; Esr1 [HINT, HPRD, InnateDB, IntAct; PMID 19350539, 7651415]; F7F646 [KEGG]; F7F9I0 [DIP, IntAct, Lit-BM-17; PMID 17003112, 25609649]; Fbxw11 [CancerCellMap, HINT, HPRD, InnateDB, SPIKE; PMID 12482991, 33961781, 10755617]; Hdac1 [HPRD, IntAct, Lit-BM-17, SPIKE; PMID 11931769, 14678988, 25241761, 12972430, 17827154, 24448807, 17145710]; Hgf [KEGG]; Hmga2 [HPRD, InnateDB, Lit-BM-17; PMID 12693954]; Hsp90ab1 [Lit-BM-17, SPIKE; PMID 25241761, 25609649, 14743216]; Hspa1a [InnateDB, SPIKE; PMID 9250404, 14743216]; Hspa1l [Lit-BM-17, SPIKE; PMID 25241761, 25609649, 14743216]; Ifne [KEGG]; Il13 [KEGG]; Klf5 [BioGRID, HPRD, SPIKE; PMID 14573617, 16713569]; Kpna3 [CancerCellMap, HPRD, NetPath, SPIKE, Wang; PMID 14743216]
96. Binding partners, no direction known: Kpna4 [HINT, SPIKE; PMID 14743216, 35260573, 35338144]; Lyl1 [HPRD, Lit-BM-17; PMID 10023675]; Lypla1 [KEGG]; Mok [KEGG]; Mt-co2 [KEGG]; Naa25 [KEGG]; Nckap1 [KEGG]; Nfkb1 [BioGRID, CancerCellMap, DIP, HINT, HPRD, InnateDB, IntAct, Lit-BM-17, NetPath, SPIKE; PMID 1508666, 10655476, 9368006, 11880271, 12414801, 12482991, 12832462, 14645533, 14743216, 15043934, 19683540, 8428580, 8887676, 9556555, 9722548, 11943214, 14678988, 8139561, 9738011, 12388374, 18321863, 9315679, 21988832, 15169888, 25609649, 10469655, 11356851, 11571291, 12709443, 20110362, 9426183, 12399470]; Nfkb2 [CancerCellMap, HINT, HPRD, InnateDB, IntAct, Lit-BM-17, Macrophage, NetPath, SPIKE, Wang; PMID 14743216, 15660126, 35271311, 12709443, 15169888, 17292587, 17548614, 17855547, 25225662, 9315679, 21988832, 17962807, 25609649, 16970925, 17254973, 9681829, 17145710]; Nfkbiz [BioGRID, CancerCellMap, HPRD, InnateDB, KEGG, Lit-BM-17, Macrophage, NetPath; PMID 11356851, 15241416, 16513645, 19783680, 21224476, 21988832, 17349209, 17561400]; Nlrp3 [KEGG]; Notch1 [BioGRID, HINT, HPRD, NetPath, SPIKE, Wang; PMID 11418662, 16319921, 8642313, 16713569]; Osgepl1 [KEGG]; Rel [CancerCellMap, HINT, HPRD, InnateDB, IntAct, Macrophage, NetPath, SPIKE, Wang; PMID 15143182, 14743216, 33961781, 35271311, 17962807, 15818410, 9315679, 10497169, 14668329, 15145317, 15371334, 16285893, 16513645, 17072323, 17072327, 7867065, 9597130, 17145710]; Relb [CancerCellMap, HINT, HPRD, InnateDB, IntAct, Lit-BM-17, Macrophage, NetPath, SPIKE, Wang; PMID 14743216, 33961781, 35271311, 17962807, 18321863, 7925301, 9315679, 21988832, 22808155, 25609649, 12505990, 15145317, 15214841, 15371334, 17072323, 17561400, 7410453354, 9135156, 12709443, 17145710]; Rps3 [HPRD, InnateDB, IntAct; PMID 18045535]; Ruvbl2 [HINT, SPIKE; PMID 14743216, 15829968]; S100a14 [KEGG]; S100a8 [KEGG]; S100a9 [KEGG]; Setd2 [KEGG]; Spag9 [HPRD, IntAct, NetPath, SPIKE; PMID 14743216]; Terf1 [KEGG]; Tgif1 [KEGG]; Trip4 [HPRD, Lit-BM-17; PMID 12077347]; Tubgcp2 [KEGG]